# Various types of N-glycan biosynthesis - Squalius cephalus (European chub)
KEGG pathway scep00513
Organism: Squalius cephalus (European chub)
Genes are placed on KEGG's reference pathway by orthology. The organism may not use every step.
Only part of this genome's gene assignments is listed here.
Class: Metabolism > Glycan biosynthesis and metabolism

Reactions
- (Glc)3 (GlcNAc)2 (Man)9 (PP-Dol)1 + Protein asparagine => Dolichyl diphosphate + (Glc)3 (GlcNAc)2 (Man)9 (Asn)1. Protein asparagine + G00008 <=> Dolichyl diphosphate + G00009 (R05976, EC 2.4.99.18). Catalysed by dolichyl-diphosphooligosaccharide---protein glycosyltransferase: stt3a (307152981), LOC307163373 (307163373), stt3b (307172051); dolichyl-diphosphooligosaccharide---protein glycosyltransferase subunit 1 (ribophorin I): rpn1 (307150732); dolichyl-diphosphooligosaccharide---protein glycosyltransferase subunit 2 (ribophorin II): rpn2 (307150352); dolichyl-diphosphooligosaccharide---protein glycosyltransferase subunit DDOST/WBP1: ddost (307146374); dolichyl-diphosphooligosaccharide---protein glycosyltransferase subunit MAGT1/TUSC3: magt1 (307170985), tusc3 (307174695); transmembrane protein 258: tmem258 (307151573); dolichyl-diphosphooligosaccharide--protein glycosyltransferase subunit KCP2: krtcap2 (307172550).
- (GlcNAc)2 (Man)5 (Asn)1 => (GlcNAc)3 (Man)5 (Asn)1. UDP-N-acetyl-D-glucosamine + G00012 <=> UDP + G00013 (R05983, EC 2.4.1.101). Catalysed by alpha-1,3-mannosyl-glycoprotein beta-1,2-N-acetylglucosaminyltransferase: mgat1b (307163855), mgat1a (307167114).
- (GlcNAc)3 (Man)3 (Asn)1 => (GlcNAc)4 (Man)3 (Asn)1. UDP-N-acetyl-D-glucosamine + G00014 <=> UDP + G00015 (R05985, EC 2.4.1.143). Catalysed by alpha-1,6-mannosyl-glycoprotein beta-1,2-N-acetylglucosaminyltransferase: LOC307168688 (307168688), mgat2 (307168692).
- (GlcNAc)4 (Man)3 (Asn)1 => Core fucose. GDP-L-fucose + G00015 <=> GDP + Core fucose (R05988, EC 2.4.1.68). Catalysed by glycoprotein 6-alpha-L-fucosyltransferase: fut8a (307147741), fut8b (307168682).
- Core fucose => (Gal)2 (GlcNAc)4 (LFuc)1 (Man)3 (Asn)1. 2 UDP-D-galactose + Core fucose <=> 2 UDP + G00017 (R05989, EC 2.4.1.38). Catalysed by beta-1,4-galactosyltransferase 1: b4galt1l (307171767); beta-1,4-galactosyltransferase 2: b4galt2 (307161491); beta-1,4-galactosyltransferase 3: b4galt3 (307145875), LOC307172173 (307172173).
- (GlcNAc)3 (Man)3 (Asn)1 => (GlcNAc)3 (LFuc)1 (Man)3 (Asn)1. GDP-L-fucose + G00014 <=> GDP + G10770 (R09319, EC 2.4.1.68). Catalysed by glycoprotein 6-alpha-L-fucosyltransferase: fut8a, fut8b.
- (Gal)1 (GlcNAc)3 (LFuc)1 (Man)3 (Asn)1 => (Gal)1 (GlcNAc)2 (LFuc)1 (Man)3 (Asn)1. G13057 + H2O <=> N-Acetyl-D-glucosamine + G13058 (R09323, EC 3.2.1.52). Catalysed by hexosaminidase: hexd (307146966).
- UDP-N-acetyl-D-glucosamine + N-Acetyl-D-glucosaminyldiphosphodolichol <=> UDP + N,N'-Chitobiosyldiphosphodolichol (R05970, EC 2.4.1.141). Catalysed by beta-1,4-N-acetylglucosaminyltransferase: LOC307171253 (307171253), alg13 (307174467); beta-1,4-N-acetylglucosaminyltransferase: alg14 (307153885).
- GDP-D-mannose + N,N'-Chitobiosyldiphosphodolichol <=> GDP + G00003 (R05972, EC 2.4.1.142). Catalysed by beta-1,4-mannosyltransferase: alg1 (307154977).
- GDP-D-mannose + G00003 <=> GDP + G00004 (R05973, EC 2.4.1.132). Catalysed by alpha-1,3/alpha-1,6-mannosyltransferase: alg2 (307172890).
- G00005 + GDP-D-mannose <=> G10526 + GDP (R06127, EC 2.4.1.131). Catalysed by alpha-1,2-mannosyltransferase: alg11 (307147253).
- G10526 + GDP-D-mannose <=> G00006 + GDP (R06128, EC 2.4.1.131). Catalysed by alpha-1,2-mannosyltransferase: alg11.
- GDP-D-mannose + G00004 <=> GDP + G00005 (R06238, EC 2.4.1.257). Catalysed by alpha-1,3/alpha-1,6-mannosyltransferase: alg2.
- Dolichyl phosphate D-mannose + G10596 <=> Dolichyl phosphate + G10597 (R06260, EC 2.4.1.260). Catalysed by alpha-1,6-mannosyltransferase: alg12 (307157184).
- Dolichyl phosphate D-mannose + G10597 <=> Dolichyl phosphate + G00007 (R06261, EC 2.4.1.261). Catalysed by alpha-1,2-mannosyltransferase: alg9 (307159559).

Other genes on the map
- st3gal3b (307162031): N-acetyllactosaminide alpha-2,3-sialyltransferase (sialyltransferase 6) [K00781; EC 2.4.3.6]
- st3gal3a (307165362): N-acetyllactosaminide alpha-2,3-sialyltransferase (sialyltransferase 6) [K00781; EC 2.4.3.6]
- LOC307151001 (307151001): carbohydrate 4-sulfotransferase 8 [K09672; EC 2.8.2.-]
- chst8 (307160086): carbohydrate 4-sulfotransferase 8 [K09672; EC 2.8.2.-]
- mgat4c (307159844): alpha-1,3-mannosylglycoprotein beta-1,4-N-acetylglucosaminyltransferase C [K13748; EC 2.4.1.201, 2.4.1.145]
